1-deoxy-D-xylulose 5-phosphate biosynthesis in Algoriphagus zhangzhouensis

Class: Metabolic intermediate biosynthesis. Proteins placed by automatic annotation (unreviewed entries).

Sub-pathway: 1-deoxy-D-xylulose 5-phosphate from D-glyceraldehyde 3-phosphate and pyruvate
Step 1 of 1: 1-deoxy-D-xylulose-5-phosphate synthase (EC 2.2.1.7). Genes: dxs (SAMN04488108_1534, A0A1M7Z9X1)
  D-glyceraldehyde 3-phosphate + pyruvate + H(+) = 1-deoxy-D-xylulose 5-phosphate + CO2 [RHEA:12605]
